Translation factors in Cardinium endosymbiont cEper1 of Encarsia pergandiella

Genome GCF_000304455.1 (Bacteroidota); 10 of 21 orthologous groups present.

- TufA, Translation elongation factor EF-Tu, a GTPase (COG0050): AL022_RS01520 (WP_014934481.1, 396 aa)
- Pth, Peptidyl-tRNA hydrolase (COG0193; EC 3.1.1.29): AL022_RS01370 (WP_014934454.1, 185 aa)
  an N-acyl-L-alpha-aminoacyl-tRNA + H2O = an N-acyl-L-amino acid + a tRNA + H(+)
- PrfA, Protein chain release factor RF1 (COG0216): AL022_RS03460 (WP_014934895.1, 364 aa)
- Efp, Translation elongation factor P (EF-P)/translation initiation factor 5A (eIF-5A) (COG0231): AL022_RS01930 (WP_014934571.1, 191 aa)
- Tsf, Translation elongation factor EF-Ts (COG0264): AL022_RS02225 (WP_014934628.1, 277 aa)
- InfC, Translation initiation factor IF-3 (COG0290): AL022_RS03445 (WP_014934892.1, 175 aa)
- InfA, Translation initiation factor IF-1 (COG0361): AL022_RS00585 (WP_014934283.1, 78 aa)
- FusA, Translation elongation factor EF-G, a GTPase (COG0480): AL022_RS00330 (WP_041546029.1, 713 aa)
- InfB, Translation initiation factor IF-2, a GTPase (COG0532): AL022_RS03680 (WP_014934934.1, 888 aa)
- PrfB, Protein chain release factor PrfB (COG1186): AL022_RS01355 (WP_242388190.1, 357 aa)
Not found in this genome: SUI1 (COG0023), SUI2 (COG1093), GCD2 (COG1184), eRF1 (COG1503), GCD7 (COG1601), TIF6 (COG1976), EFB1 (COG2092), SelB (COG3276), PrfC (COG4108), TEF1 (COG5256), GCD11 (COG5257)
